A KEGG organism pathway
Organism: Clostridium hylemonae (Prokaryotes > Bacteria > Clostridia > Lachnoclostridium)
The steps and any description are KEGG's general ones. This genome's genes are matched to them by orthology.

[Genes]
* CE91St63_34700: hypothetical protein [K02408]
* CE91St63_34690: flagellar M-ring protein [K02409]
* CE91St63_34680: flagellar motor switch protein FliG [K02410]
* CE91St63_34670: flagellar assembly protein FliH [K02411]
* CE91St63_34660: EscN/YscN/HrcN family type III secretion system ATPase [K02412; EC 7.4.2.8]
* CE91St63_34650: hypothetical protein [K02413]
* CE91St63_34640: hypothetical protein [K02414]
* FliM (CE91St63_34570): flagellar motor switch protein FliM [K02416]
* CE91St63_34540: hypothetical protein [K02417]
* CE91St63_34530: hypothetical protein [K02418]
* fliP (CE91St63_34520): flagellar biosynthetic protein FliP [K02419]
* fliQ (CE91St63_34510): flagellar biosynthetic protein FliQ [K02420]
* fliR (CE91St63_34500): flagellar biosynthetic protein FliR [K02421]
* flhA (CE91St63_34480): flagellar biosynthesis protein FlhA [K02400]
* flhB (CE91St63_34490): flagellar biosynthetic protein FlhB [K02401]
* flgB (CE91St63_34710): flagellar basal body rod protein FlgB [K02387]
* flgC (CE91St63_34550): flagellar basal-body rod protein FlgC [K02388]
* CE91St63_34630: hypothetical protein [K02389]
* flgE (CE91St63_34610): flagellar basal body protein [K02390]
* flgG1 (CE91St63_34460): flagellar basal body protein [K02391]
* flgG (CE91St63_34450): flagellar basal-body rod protein FlgG [K02392]
* flgK (CE91St63_34300): flagellar hook-associated protein 1 [K02396]
* CE91St63_34290: hypothetical protein [K02397]
* fliC_1 (CE91St63_34840): flagellin [K02406]
* fliC_2 (CE91St63_34860): flagellin [K02406]
* fliD (CE91St63_34380): flagellar hook-associated protein 2 [K02407]
* CE91St63_34370: hypothetical protein [K02422]
* CE91St63_34590: flagellar motor protein MotP [K02556]
* CE91St63_34580: hypothetical protein [K02557]
* CE91St63_34320: hypothetical protein [K02398]
* CE91St63_14280: RNA polymerase sigma factor RpoD [K03086]
* fliA (CE91St63_34470): RNA polymerase sigma factor WhiG [K02405]

The pathway described above: Flagellar assembly - Clostridium hylemonae
KEGG pathway chyl02040
Class: Cellular Processes > Cell motility
